RNA biosynthesis > RNA polymerase II-dependent transcription > transcription initiation > TFIIh basal transcription factor complex > core module > component SSL1
Petunia axillaris, MapMan bin assignment (PLAZA 5.0)

Identifier: 15.3.3.5.1.2
Parent bin: RNA biosynthesis > RNA polymerase II-dependent transcription > transcription initiation > TFIIh basal transcription factor complex > core module

Genes assigned to this bin (4):
Peaxi162Scf00876g00023, Peaxi162Scf00272g00827, Peaxi162Scf00106g02220, Peaxi162Scf00876g00022
